One subsystem of Lelliottia_amnigena_S22_bc22_testmultiplegenomes (TheMEMOLab/SalmonMicrobialGenomeAtlas_SMGA), a genome-scale metabolic model of Lelliottia amnigena: 7 reactions and 16 genes.

1. N-acetylglutamate synthase, EC 2.3.1.1
   Acetyl-CoA + L-glutamate -> N-acetyl-L-glutamate(2-) + CoA + H+  (cytosol)
   Genes: Lelliottia_amnigena_S22_bc22__testmultiplegenomes.RAST.CDS.3374 or (Lelliottia_amnigena_S22_bc22__testmultiplegenomes.RAST.CDS.3352 or Lelliottia_amnigena_S22_bc22__testmultiplegenomes.RAST.CDS.31 or Lelliottia_amnigena_S22_bc22__testmultiplegenomes.RAST.CDS.2645 or Lelliottia_amnigena_S22_bc22__testmultiplegenomes.RAST.CDS.3997 or Lelliottia_amnigena_S22_bc22__testmultiplegenomes.RAST.CDS.28 or Lelliottia_amnigena_S22_bc22__testmultiplegenomes.RAST.CDS.4011 or Lelliottia_amnigena_S22_bc22__testmultiplegenomes.RAST.CDS.4795)

2. Acetylornithine deacetylase, reversible
   N(2)-acetyl-L-ornithine + H2O <-> Acetate + Ornithine  (cytosol)
   Genes: Lelliottia_amnigena_S22_bc22__testmultiplegenomes.RAST.CDS.2508

3. ornithine carbamoyltransferase, EC 2.1.3.3
   Carbamoyl phosphate + Ornithine <-> L-citrulline + H+ + phosphate  (cytosol)
   Genes: Lelliottia_amnigena_S22_bc22__testmultiplegenomes.RAST.CDS.1838 or Lelliottia_amnigena_S22_bc22__testmultiplegenomes.RAST.CDS.1833

4. Ornithine Decarboxylase, EC 4.1.1.17
   H+ + Ornithine -> CO2 + Putrescine  (cytosol)
   Genes: Lelliottia_amnigena_S22_bc22__testmultiplegenomes.RAST.CDS.1062 or Lelliottia_amnigena_S22_bc22__testmultiplegenomes.RAST.CDS.3235

5. Spermidine Synthase, EC 2.5.1.16
   S-Adenosylmethioninamine + Putrescine -> 5-Methylthioadenosine + H+ + Spermidine  (cytosol)
   Genes: Lelliottia_amnigena_S22_bc22__testmultiplegenomes.RAST.CDS.1573 or Lelliottia_amnigena_S22_bc22__testmultiplegenomes.RAST.CDS.1572

6. N-acetyl-g-glutamyl-phosphate reductase, EC 1.2.1.38
   2-acetamido-5-oxopentanoate + NADP+ + phosphate <-> N-acetyl-L-gamma-glutamyl phosphate(3-) + H+ + NADPH  (cytosol)
   Genes: Lelliottia_amnigena_S22_bc22__testmultiplegenomes.RAST.CDS.2509

7. L-Glutamate 5-Semialdehyde Dehydratase (Spontaneous)
   L-Glutamate 5-semialdehyde -> 1-Pyrroline-5-carboxylate + H2O + H+  (cytosol)

Subsystem: Urea cycle